Butanoate metabolism - Rhizobium binxianense
KEGG pathway rbin00650
Organism: Rhizobium binxianense (Prokaryotes > Bacteria > Alphaproteobacteria > Rhizobium)
Projected from a reference pathway through KEGG orthologs, so not all of it need apply to this organism.
Class: Metabolism > Carbohydrate metabolism

## GABA (gamma-Aminobutyrate) shunt (module M00027, partly present)
(1) L-Glutamate => 4-Aminobutanoate. Reaction R00261. No gene is listed for this step.
(2) 4-Aminobutanoate <=> Succinate semialdehyde. 4-Aminobutanoate + 2-Oxoglutarate <=> Succinate semialdehyde + L-Glutamate (R01648, EC 2.6.1.19). Catalysed by 4-aminobutyrate aminotransferase: PO860_20770.
(3) Succinate semialdehyde => Succinate. Succinate semialdehyde + NAD+ + H2O <=> Succinate + NADH + H+ (R00713, EC 1.2.1.16). Catalysed by succinate-semialdehyde dehydrogenase / glutarate-semialdehyde dehydrogenase: PO860_20765. Alternatively: Succinate semialdehyde + NADP+ + H2O <=> Succinate + NADPH + H+ (R00714, EC 1.2.1.16, 1.2.1.79). Catalysed by succinate-semialdehyde dehydrogenase / glutarate-semialdehyde dehydrogenase: PO860_20765.

## Ketone body biosynthesis, acetyl-CoA => acetoacetate/3-hydroxybutyrate/acetone (module M00088, partly present)
(1) Acetyl-CoA <=> Acetoacetyl-CoA. 2 Acetyl-CoA <=> CoA + Acetoacetyl-CoA (R00238, EC 2.3.1.9). Catalysed by acetyl-CoA C-acetyltransferase: PO860_01110, PO860_19725.
(2) Acetoacetyl-CoA + Acetyl-CoA => (S)-3-Hydroxy-3-methylglutaryl-CoA. Reaction R01978. No gene is listed for this step.
(3) (S)-3-Hydroxy-3-methylglutaryl-CoA => Acetoacetate + Acetyl-CoA. Reaction R01360. No gene is listed for this step.
(4) Acetoacetate <=> (R)-3-Hydroxybutanoate. (R)-3-Hydroxybutanoate + NAD+ <=> Acetoacetate + NADH + H+ (R01361, EC 1.1.1.30). Catalysed by 3-hydroxybutyrate dehydrogenase: PO860_04060, PO860_14875.
(5) From the product of step 3: Acetoacetate => Acetone. Acetoacetate <=> Acetone + CO2 (R01366, EC 4.1.1.4). Catalysed by acetoacetate decarboxylase: PO860_04055.

## Further reactions
  Acetoacetate => Acetoacetyl-CoA. ATP + Acetoacetate + CoA <=> AMP + Diphosphate + Acetoacetyl-CoA (R01357, EC 6.2.1.16). Catalysed by acetoacetyl-CoA synthetase: PO860_01915.
  Succinate <=> Fumarate. Quinone + Succinate <=> Hydroquinone + Fumarate (R02164, EC 1.3.5.1). Catalysed by succinate dehydrogenase flavoprotein subunit: sdhA (PO860_19060); succinate dehydrogenase iron-sulfur subunit: PO860_19055; succinate dehydrogenase cytochrome b subunit: sdhC (PO860_19070); succinate dehydrogenase membrane anchor subunit: sdhD (PO860_19065).
  Pyruvate => (S)-2-Acetolactate. (S)-2-Acetolactate + CO2 <=> 2 Pyruvate (R00226, EC 2.2.1.6). Catalysed by acetolactate synthase I/II/III large subunit: PO860_11940, PO860_12755, PO860_13600; acetolactate synthase I/III small subunit: ilvN (PO860_12750).
  (R)-Acetoin <=> (R,R)-Butane-2,3-diol. (R,R)-Butane-2,3-diol + NAD+ <=> (R)-Acetoin + NADH + H+ (R02946, EC 1.1.1.4). Catalysed by meso-butanediol dehydrogenase / (S,S)-butanediol dehydrogenase / diacetyl reductase: PO860_10470.
  Diacetyl => (R)-Acetoin. (R)-Acetoin + NAD+ <=> Diacetyl + NADH + H+ (R02855, EC 1.1.1.303). Catalysed by meso-butanediol dehydrogenase / (S,S)-butanediol dehydrogenase / diacetyl reductase: PO860_10470.
  Diacetyl => (S)-Acetoin. Diacetyl + NADH + H+ <=> (S)-Acetoin + NAD+ (R09078, EC 1.1.1.304). Catalysed by meso-butanediol dehydrogenase / (S,S)-butanediol dehydrogenase / diacetyl reductase: PO860_10470.
  (S)-Acetoin <=> (S,S)-Butane-2,3-diol. (S,S)-Butane-2,3-diol + NAD+ <=> (S)-Acetoin + NADH + H+ (R03707, EC 1.1.1.76). Catalysed by meso-butanediol dehydrogenase / (S,S)-butanediol dehydrogenase / diacetyl reductase: PO860_10470.
  Crotonoyl-CoA <=> (S)-3-Hydroxybutanoyl-CoA. (S)-3-Hydroxybutanoyl-CoA <=> Crotonoyl-CoA + H2O (R03026, EC 4.2.1.150, 4.2.1.17). Catalysed by enoyl-CoA hydratase: PO860_22225; short-chain-enoyl-CoA hydratase: PO860_06855; 3-hydroxyacyl-CoA dehydrogenase / enoyl-CoA hydratase / 3-hydroxybutyryl-CoA epimerase: PO860_01120.
  (S)-3-Hydroxybutanoyl-CoA <=> Acetoacetyl-CoA. (S)-3-Hydroxybutanoyl-CoA + NAD+ <=> Acetoacetyl-CoA + NADH + H+ (R01975, EC 1.1.1.35). Catalysed by 3-hydroxyacyl-CoA dehydrogenase / enoyl-CoA hydratase / 3-hydroxybutyryl-CoA epimerase: PO860_01120.
  (S)-3-Hydroxybutanoyl-CoA <=> Acetoacetyl-CoA. (S)-3-Hydroxybutanoyl-CoA + NADP+ <=> Acetoacetyl-CoA + NADPH + H+ (R01976, EC 1.1.1.157). Catalysed by 3-hydroxybutyryl-CoA dehydrogenase: PO860_18500.
  (S)-3-Hydroxybutanoyl-CoA <=> (R)-3-Hydroxybutanoyl-CoA (R03276, EC 5.1.2.3). Catalysed by 3-hydroxyacyl-CoA dehydrogenase / enoyl-CoA hydratase / 3-hydroxybutyryl-CoA epimerase: PO860_01120.
  (R)-3-Hydroxybutanoyl-CoA <=> Acetoacetyl-CoA. (R)-3-Hydroxybutanoyl-CoA + NADP+ <=> Acetoacetyl-CoA + NADPH + H+ (R01977, EC 1.1.1.36). Catalysed by acetoacetyl-CoA reductase: PO860_19720.
  (R)-3-Hydroxybutanoyl-CoA <=> Poly-beta-hydroxybutyrate. n (R)-3-Hydroxybutanoyl-CoA <=> Poly-beta-hydroxybutyrate + n CoA (R04254, EC 2.3.1.304). Catalysed by poly[(R)-3-hydroxyalkanoate] polymerase subunit PhaC: phaC (PO860_07740).
  Poly-beta-hydroxybutyrate <=> (R)-3-((R)-3-Hydroxybutanoyloxy)butanoate. Poly-beta-hydroxybutyrate + H2O <=> Poly[(R)-3-hydroxybutanoate]x + (R)-3-((R)-3-Hydroxybutanoyloxy)butanoate (R05118, EC 3.1.1.75). Catalysed by poly(3-hydroxybutyrate) depolymerase: phaZ (PO860_20355).
  meso-2,3-Butanediol <=> (R)-Acetoin. meso-2,3-Butanediol + NAD+ <=> (R)-Acetoin + NADH + H+ (R10505, EC 1.1.1.-). Catalysed by meso-butanediol dehydrogenase / (S,S)-butanediol dehydrogenase / diacetyl reductase: PO860_10470.
